Biotin biosynthesis in Sulfuricella denitrificans skB26

Genome GCF_000297055.2 (Betaproteobacteria); 6 of 8 orthologous groups present.

- UbiE, Ubiquinone/menaquinone biosynthesis C-methylase UbiE/MenG (COG2226): SCD_RS00430 (WP_009207119.1, 194 aa), SCD_RS01405 (WP_009206922.1, 244 aa), SCD_RS01530 (WP_009206897.1, 219 aa), SCD_RS01775 (WP_009206847.1, 241 aa), SCD_RS05780 (WP_232504435.1, 244 aa), SCD_RS06660 (WP_009205877.1, 241 aa), SCD_RS06790 (WP_009205851.1, 268 aa), SCD_RS10240 (WP_009205077.1, 261 aa), SCD_RS10655 (WP_009205158.1, 265 aa), SCD_RS11155 (WP_198408601.1, 205 aa), SCD_RS11160 (WP_009205260.1, 248 aa), SCD_RS13170 (WP_009207578.1, 290 aa), SCD_RS14295 (WP_148290796.1, 262 aa), SCD_RS14300 (WP_009207349.1, 480 aa), SCD_RS15380 (WP_009207730.1, 265 aa)
- BioF, 7-keto-8-aminopelargonate synthetase (COG0156; EC 2.3.1.47): SCD_RS11390 (WP_009205307.1, 422 aa), SCD_RS13180 (WP_009207576.1, 397 aa)
  6-carboxyhexanoyl-[ACP] + L-alanine + H(+) = (8S)-8-amino-7-oxononanoate + holo-[ACP] + CO2
- BioA, Adenosylmethionine-8-amino-7-oxononanoate aminotransferase (COG0161; EC 2.6.1.62): SCD_RS02460 (WP_009206710.1, 434 aa)
  (8S)-8-amino-7-oxononanoate + S-adenosyl-L-methionine = S-adenosyl-4-methylsulfanyl-2-oxobutanoate + (7R,8S)-7,8-diammoniononanoate
- BioD, Dethiobiotin synthetase (COG0132; EC 6.3.3.3): SCD_RS13165 (WP_009207579.1, 236 aa)
  (7R,8S)-7,8-diammoniononanoate + CO2 + ATP = (4R,5S)-dethiobiotin + ADP + phosphate + 3 H(+)
- BioB, Biotin synthase (COG0502; EC 2.8.1.6): SCD_RS13185 (WP_009207575.1, 330 aa)
  (4R,5S)-dethiobiotin + (sulfur carrier)-SH + 2 reduced [2Fe-2S]-[ferredoxin] + 2 S-adenosyl-L-methionine = (sulfur carrier)-H + biotin + 2 5'-deoxyadenosine + 2 L-methionine + 2 oxidized [2Fe-2S]-[ferredoxin]
- BirA2, Biotin-protein ligase (COG0340; EC 6.3.4.15): SCD_RS12400 (WP_051338805.1, 335 aa)
  biotin + L-lysyl-[protein] + ATP = N(6)-biotinyl-L-lysyl-[protein] + AMP + diphosphate + H(+)
Not found in this genome: CypX (COG2124), BioW (COG1424)
